Pathway: Longevity regulating pathway - multiple species - Panthera leo (lion)
KEGG pathway plez04213
Organism: Panthera leo (lion) (Eukaryotes > Animals > Mammals > Carnivora)
Projected from a reference pathway through KEGG orthologs, so not all of it need apply to this organism.
Class: Organismal Systems > Aging

## Interactions and regulation (reference wiring, genes placed by orthology)
Key: -> activation, -| inhibition, => induced expression, =| repressed expression, --- binding, -+- dissociation, ..> indirect effect, -/- lost interaction, ... state change.
INS -> INSR
INSR -> IRS1/IRS2/122210266 [IRS3]
IRS1/IRS2/122210266 [IRS3] -> PIK3CA group (PIK3CA, PIK3CD, PIK3CB, PIK3R2, PIK3R1, 122226940 [PIK3R1_2_3])
PIK3CA group -> Phosphatidylinositol-3,4,5-trisphosphate
Phosphatidylinositol-3,4,5-trisphosphate -> AKT2/AKT3/AKT1
AKT2/AKT3/AKT1 -> ADCY1 group (ADCY1, ADCY2, ADCY3, ADCY4, ADCY5, ADCY6, ADCY7, ADCY8, ADCY9)
AKT2/AKT3/AKT1 -| FOXO1/FOXO3 (phosphorylation)
AKT2/AKT3/AKT1 -> MTOR/RPTOR/AKT1S1 (phosphorylation)
AKT2/AKT3/AKT1 -> PRKAA1 group (PRKAA1, PRKAA2, PRKAB1, PRKAB2, PRKAG2, PRKAG1, PRKAG3) (indirect effect)
ADCY1 group -> 3',5'-Cyclic AMP
3',5'-Cyclic AMP -> PRKACA/PRKACB
PRKACA/PRKACB -| FOXO1/FOXO3 (phosphorylation)
FOXO1/FOXO3 => SOD2; CAT; ATG5
PRKAA1 group -| MTOR/RPTOR/AKT1S1
MTOR/RPTOR/AKT1S1 -> RPS6KB2/RPS6KB1 (phosphorylation)
IGF1 -> IGF1R
IGF1R -> HRAS/KRAS/NRAS
HRAS/KRAS/NRAS -> PIK3CA group
INS/IGF1 -> IGF1R
IGF1R -> IRS1; PIK3CA group
IRS1 -> PIK3CA group
AKT2/AKT3/AKT1 -| FOXO3 (phosphorylation)
AKT2/AKT3/AKT1 -> MTOR/RPTOR (phosphorylation)
FOXO3 => SOD2/SOD1/122230344 [SOD1]; HSPA8 group (HSPA8, CRYAB, 122201178 [HSPA1_6_8], 122211609 [HSPA1_6_8], 122217945 [HSPA1_6_8], 122219706 [HSPA1_6_8], 122219707 [HSPA1_6_8])
MTOR/RPTOR -> RPS6KB2/RPS6KB1 (phosphorylation)
MTOR/RPTOR -| EIF4EBP2
EIF4EBP2 => SOD2/SOD1/122230344 [SOD1]; HSPA8 group
SIRT1 -> FOXO1/FOXO3
PRKAA1 group -| MTOR/RPTOR
HDAC2/HDAC1 -| SIRT1 (indirect effect)
INSR -> IRS1; PIK3CA/PIK3CD/PIK3CB
IRS1 -> PIK3CA/PIK3CD/PIK3CB
PIK3CA/PIK3CD/PIK3CB -> Phosphatidylinositol-3,4,5-trisphosphate
RPS6KB2/RPS6KB1 -| FOXA2
FOXA2 => SOD2; CAT
FOXO3 => SOD2; CAT
SIRT1 -> FOXO3

## Genes
PIK3CA (122198690): phosphatidylinositol-4,5-bisphosphate 3-kinase catalytic subunit alpha/beta/delta [K00922; EC 2.7.1.153]
PIK3CD (122227659): phosphatidylinositol-4,5-bisphosphate 3-kinase catalytic subunit alpha/beta/delta [K00922; EC 2.7.1.153]
PIK3CB (122229483): phosphatidylinositol-4,5-bisphosphate 3-kinase catalytic subunit alpha/beta/delta [K00922; EC 2.7.1.153]
PIK3R2 (122214173): phosphoinositide-3-kinase regulatory subunit alpha/beta/delta [K02649]
PIK3R1 (122220865): phosphoinositide-3-kinase regulatory subunit alpha/beta/delta [K02649]
122226940: phosphoinositide-3-kinase regulatory subunit alpha/beta/delta [K02649]
HRAS (122199586): GTPase HRas [K02833]
HSPA8 (122199928): heat shock cognate 71 kDa protein [K03283]
122201178: LOW QUALITY PROTEIN: heat shock cognate 71 kDa protein-like [K03283]
122211609: LOW QUALITY PROTEIN: heat shock cognate 71 kDa protein-like [K03283]
122217945: LOW QUALITY PROTEIN: heat shock cognate 71 kDa protein-like [K03283]
122219706: heat shock 70 kDa protein 1 [K03283]
122219707: heat shock 70 kDa protein 1-like [K03283]
CLPB (122199383): ATP-dependent Clp protease ATP-binding subunit ClpB [K03695]
CAT (122199436): catalase [K03781; EC 1.11.1.6]
PRKACA (122214051): protein kinase A [K04345; EC 2.7.11.11]
PRKACB (122227724): protein kinase A [K04345; EC 2.7.11.11]
AKT2 (122209105): RAC serine/threonine-protein kinase [K04456; EC 2.7.11.1]
AKT3 (122212478): RAC serine/threonine-protein kinase [K04456; EC 2.7.11.1]
AKT1 (122223188): RAC serine/threonine-protein kinase [K04456; EC 2.7.11.1]
INS (122200535): insulin [K04526]
INSR (122213899): insulin receptor [K04527; EC 2.7.10.1]
SOD2 (122220557): superoxide dismutase, Fe-Mn family [K04564; EC 1.15.1.1]
SOD1 (122198776): superoxide dismutase, Cu-Zn family [K04565; EC 1.15.1.1]
122230344: superoxide dismutase, Cu-Zn family [K04565; EC 1.15.1.1]
RPS6KB2 (122199733): ribosomal protein S6 kinase beta [K04688; EC 2.7.11.1]
RPS6KB1 (122207376): ribosomal protein S6 kinase beta [K04688; EC 2.7.11.1]
IGF1R (122221672): insulin-like growth factor 1 receptor [K05087; EC 2.7.10.1]
IGF1 (122225002): insulin-like growth factor 1 [K05459]
HDAC2 (122220300): histone deacetylase 1/2 [K06067; EC 3.5.1.98]
HDAC1 (122226988): histone deacetylase 1/2 [K06067; EC 3.5.1.98]
IRS2 (122214992): insulin receptor substrate 2 [K07187]
PRKAA1 (122227094): 5'-AMP-activated protein kinase, catalytic alpha subunit [K07198; EC 2.7.11.31]
PRKAA2 (122227332): 5'-AMP-activated protein kinase, catalytic alpha subunit [K07198; EC 2.7.11.31]
PRKAB1 (122204252): 5'-AMP-activated protein kinase, regulatory beta subunit [K07199]
PRKAB2 (122228575): 5'-AMP-activated protein kinase, regulatory beta subunit [K07199]
PRKAG2 (122213023): 5'-AMP-activated protein kinase, regulatory gamma subunit [K07200]
PRKAG1 (122224499): 5'-AMP-activated protein kinase, regulatory gamma subunit [K07200]
PRKAG3 (122228254): 5'-AMP-activated protein kinase, regulatory gamma subunit [K07200]
FOXO1 (122200401): forkhead box protein O1 [K07201]
MTOR (122228743): serine/threonine-protein kinase mTOR [K07203; EC 2.7.11.1]
RPTOR (122205908): regulatory associated protein of mTOR [K07204]
KRAS (122224356): GTPase KRas [K07827]
NRAS (122228482): GTPase NRas [K07828]
FOXA2 (122214979): forkhead box protein A2, hepatocyte nuclear factor 3-beta [K08035]
ADCY1 (122205274): adenylate cyclase 1 [K08041; EC 4.6.1.1]
ADCY2 (122228354): adenylate cyclase 2 [K08042; EC 4.6.1.1]
ADCY3 (122216552): adenylate cyclase 3 [K08043; EC 4.6.1.1]
ADCY4 (122222398): adenylate cyclase 4 [K08044; EC 4.6.1.1]
ADCY5 (122198936): adenylate cyclase 5 [K08045; EC 4.6.1.1]
ADCY6 (122224489): adenylate cyclase 6 [K08046; EC 4.6.1.1]
ADCY7 (122207782): adenylate cyclase 7 [K08047; EC 4.6.1.1]
ADCY8 (122210738): adenylate cyclase 8 [K08048; EC 4.6.1.1]
ADCY9 (122210318): adenylate cyclase 9 [K08049; EC 4.6.1.1]
ATG5 (122220227): autophagy-related protein 5 [K08339]
FOXO3 (122220244): forkhead box protein O3 [K09408]
CRYAB (122199191): crystallin, alpha B [K09542]
SIRT1 (122201883): NAD-dependent protein deacetylase sirtuin 1 [K11411; EC 2.3.1.286]
IRS1 (122226714): insulin receptor substrate 1 [K16172]
AKT1S1 (122208032): proline-rich AKT1 substrate 1 [K16184]
122210266: insulin receptor substrate 3 [K17445]
EIF4EBP2 (122201906): eukaryotic translation initiation factor 4E binding protein 2 [K18644]
